Tetrahydrofolate interconversion in Paenibacillus yonginensis

Class: One-carbon metabolism. Proteins placed by automatic annotation (unreviewed entries).

Member: glycine hydroxymethyltransferase (EC 2.1.2.1). Genes: glyA (AWM70_17470, A0A1B1N3Z1)
  (6R)-5,10-methylene-5,6,7,8-tetrahydrofolate + glycine + H2O = (6S)-5,6,7,8-tetrahydrofolate + L-serine [RHEA:15481]
Member: formate--tetrahydrofolate ligase (EC 6.3.4.3). Genes: fhs (AWM70_02110, A0A1B1N6K7)
  (6S)-5,6,7,8-tetrahydrofolate + formate + ATP = (6R)-10-formyltetrahydrofolate + ADP + phosphate [RHEA:20221]
Member: methylenetetrahydrofolate dehydrogenase (NADP(+)) (EC 1.5.1.5); methenyltetrahydrofolate cyclohydrolase (EC 3.5.4.9). Genes: folD (AWM70_10230, A0A1B1N0I8)
  (6R)-5,10-methylene-5,6,7,8-tetrahydrofolate + NADP(+) = (6R)-5,10-methenyltetrahydrofolate + NADPH [RHEA:22812]
  (6R)-5,10-methenyltetrahydrofolate + H2O = (6R)-10-formyltetrahydrofolate + H(+) [RHEA:23700]
Other members. Genes: AWM70_10640 (A0A1B1N0Q1)
